Protein homeostasis > ubiquitin-proteasome system > ubiquitin-fold protein deconjugation > RUB deconjugation > COP9 signalosome complex
Helianthus annuus, MapMan bin assignment (PLAZA 5.0)

Identifier: 19.2.3.3.1
Parent bin: Protein homeostasis > ubiquitin-proteasome system > ubiquitin-fold protein deconjugation > RUB deconjugation
Child terms with annotated genes: Protein homeostasis > ubiquitin-proteasome system > ubiquitin-fold protein deconjugation > RUB deconjugation > COP9 signalosome complex > component CSN1 (2); Protein homeostasis > ubiquitin-proteasome system > ubiquitin-fold protein deconjugation > RUB deconjugation > COP9 signalosome complex > component CSN2 (2); Protein homeostasis > ubiquitin-proteasome system > ubiquitin-fold protein deconjugation > RUB deconjugation > COP9 signalosome complex > component CSN3 (2); Protein homeostasis > ubiquitin-proteasome system > ubiquitin-fold protein deconjugation > RUB deconjugation > COP9 signalosome complex > component CSN4 (1); Protein homeostasis > ubiquitin-proteasome system > ubiquitin-fold protein deconjugation > RUB deconjugation > COP9 signalosome complex > component CSN5 (1); Protein homeostasis > ubiquitin-proteasome system > ubiquitin-fold protein deconjugation > RUB deconjugation > COP9 signalosome complex > component CSN6 (2); Protein homeostasis > ubiquitin-proteasome system > ubiquitin-fold protein deconjugation > RUB deconjugation > COP9 signalosome complex > component CSN7 (6); Protein homeostasis > ubiquitin-proteasome system > ubiquitin-fold protein deconjugation > RUB deconjugation > COP9 signalosome complex > component CSN8 (1)

Protein homeostasis > ubiquitin-proteasome system > ubiquitin-fold protein deconjugation > RUB deconjugation > COP9 signalosome complex > component CSN1 (2):
- HanXRQChr16g0523641
- HanXRQChr17g0560011

Protein homeostasis > ubiquitin-proteasome system > ubiquitin-fold protein deconjugation > RUB deconjugation > COP9 signalosome complex > component CSN2 (2):
HanXRQChr04g0125421, HanXRQChr06g0178281

Protein homeostasis > ubiquitin-proteasome system > ubiquitin-fold protein deconjugation > RUB deconjugation > COP9 signalosome complex > component CSN3 (2):
HanXRQChr07g0198311, HanXRQChr14g0450901

Protein homeostasis > ubiquitin-proteasome system > ubiquitin-fold protein deconjugation > RUB deconjugation > COP9 signalosome complex > component CSN4 (1):
HanXRQChr02g0040181

Protein homeostasis > ubiquitin-proteasome system > ubiquitin-fold protein deconjugation > RUB deconjugation > COP9 signalosome complex > component CSN5 (1):
HanXRQChr17g0533271

Protein homeostasis > ubiquitin-proteasome system > ubiquitin-fold protein deconjugation > RUB deconjugation > COP9 signalosome complex > component CSN6 (2):
- HanXRQChr03g0076651
- HanXRQChr13g0409281

Protein homeostasis > ubiquitin-proteasome system > ubiquitin-fold protein deconjugation > RUB deconjugation > COP9 signalosome complex > component CSN7 (6):
HanXRQChr02g0039161, HanXRQChr02g0046721, HanXRQChr06g0167931, HanXRQChr09g0239891, HanXRQChr13g0393921, HanXRQChr13g0414471

Protein homeostasis > ubiquitin-proteasome system > ubiquitin-fold protein deconjugation > RUB deconjugation > COP9 signalosome complex > component CSN8 (1):
- HanXRQChr03g0066481
